# PH01001174G0490 targets

Organism: Phyllostachys heterocycla
Source: PlantRegMap
Method: promoter scan with the factor's binding motif, no further support

Genes with the motif in their promoter (154):
PH01001065G0220, PH01000092G1590, PH01000921G0050, PH01000781G0890, PH01000305G0920, PH01000108G1240, PH01000024G1280, PH01001357G0030, PH01001261G0470, PH01000172G0190, PH01000029G0660, PH01007162G0030, PH01001237G0110, PH01005649G0010, PH01000788G0590, PH01128416G0010, PH01000177G0470, PH01000835G0460, PH01159173G0010, PH01000882G0310, PH01000723G0660, PH01001064G0110, PH01001702G0280, PH01001339G0110, PH01000545G0710,
PH01003531G0040, PH01001748G0150, PH01000432G0850, PH01000019G2340, PH01000008G1430, PH01000868G0300, PH01000246G0090, PH01000015G2650, PH01001010G0080, PH01005307G0050, PH01000177G1250, PH01001134G0390, PH01001542G0170, PH01001071G0540, PH01000142G1500, PH01007588G0030, PH01000548G0720, PH01000542G0130, PH01000028G0530, PH01000968G0330, PH01001769G0240, PH01000014G2660, PH01001786G0050, PH01000619G0280, PH01004811G0070,
PH01000502G0260, PH01001214G0190, PH01000118G0320, PH01000049G0290, PH01000203G0610, PH01000112G1050, PH01000078G1380, PH01000878G0170, PH01000029G2070, PH01001136G0170, PH01002763G0260, PH01000233G0070, PH01002127G0330, PH01003083G0110, PH01001710G0270, PH01001777G0350, PH01000000G5570, PH01000084G1580, PH01000251G0250, PH01000260G0770, PH01000887G0500, PH01001628G0230, PH01028992G0010, PH01005459G0100, PH01001106G0080,
PH01000693G0340, PH01000177G0480, PH01001742G0230, PH01000591G0760, PH01000111G0650, PH01001846G0370, PH01000516G0330, PH01000068G1310, PH01000502G0660, PH01000723G0520, PH01002547G0030, PH01001139G0200, PH01003626G0090, PH01003622G0210, PH01000707G0700, PH01001274G0330, PH01000462G0320, PH01000284G0930, PH01002245G0110, PH01001683G0060, PH01000893G0520, PH01002648G0060, PH01001651G0070, PH01000819G0640, PH01000314G0270,
PH01001551G0040, PH01001515G0120, PH01000373G0800, PH01002865G0070, PH01000244G0960, PH01001338G0140, PH01000181G1040, PH01001480G0360, PH01000019G0910, PH01000327G0730, PH01001369G0130, PH01001739G0240, PH01000299G0810, PH01000209G0490, PH01000297G1120, PH01001789G0410, PH01003917G0080, PH01000276G0160, PH01000515G0150, PH01002002G0160, PH01001375G0160, PH01000064G2160, PH01001589G0040, PH01001355G0400, PH01000660G0240,
PH01000000G3250, PH01000176G1150, PH01000878G0180, PH01003146G0130, PH01000140G1140, PH01002703G0100, PH01000541G0170, PH01000450G0700, PH01001592G0390, PH01000061G0590, PH01001570G0170, PH01003327G0060, PH01002938G0080, PH01002277G0190, PH01000347G0570, PH01002192G0160, PH01000235G0910, PH01000134G0560, PH01000928G0490, PH01002684G0240, PH01002518G0270, PH01003832G0080, PH01000005G3600, PH01000234G1320, PH01001513G0440,
PH01002684G0230, PH01000009G2500, PH01001097G0330, PH01000162G0340
